Pathway: Fructose and mannose metabolism - Fischerella sp. NIES-3754
KEGG pathway fis00051
Organism: Fischerella sp. NIES-3754 (Prokaryotes > Bacteria > Cyanobacteriota > Fischerella)
Projected from a reference pathway through KEGG orthologs, so not all of it need apply to this organism.
Class: Metabolism > Carbohydrate metabolism

GDP-Man biosynthesis, Fru-6P => GDP-Man (module M01000, complete in this genome)
1. D-Fructose 6-phosphate <=> D-Mannose 6-phosphate. D-Mannose 6-phosphate <=> D-Fructose 6-phosphate (R00772, EC 5.3.1.8). Catalysed by mannose-6-phosphate isomerase: FIS3754_01980, FIS3754_35300.
2. D-Mannose 6-phosphate <=> D-Mannose 1-phosphate (R01818, EC 5.4.2.8). Catalysed by mannose-1-phosphate guanylyltransferase / phosphomannomutase: FIS3754_27460.
3. D-Mannose 1-phosphate => GDP-mannose. GTP + D-Mannose 1-phosphate <=> Diphosphate + GDP-mannose (R00885, EC 2.7.7.13). Catalysed by mannose-1-phosphate guanylyltransferase: FIS3754_26340; mannose-1-phosphate guanylyltransferase / phosphomannomutase: FIS3754_27460.

GDP-L-Fuc biosynthesis, GDP-Man => GDP-L-Fuc (module M01016, complete in this genome)
1. GDP-mannose => GDP-4-dehydro-6-deoxy-D-mannose. GDP-mannose <=> GDP-4-dehydro-6-deoxy-D-mannose + H2O (R00888, EC 4.2.1.47). Catalysed by GDPmannose 4,6-dehydratase: FIS3754_21500, FIS3754_41840.
2. GDP-4-dehydro-6-deoxy-D-mannose => GDP-L-fucose. GDP-L-fucose + NADP+ <=> GDP-4-dehydro-6-deoxy-D-mannose + NADPH + H+ (R05692, EC 1.1.1.271). Catalysed by GDP-L-fucose synthase: FIS3754_21490.

Further reactions
* D-Fructose => D-Fructose 6-phosphate. ATP + D-Fructose <=> ADP + D-Fructose 6-phosphate (R00760, EC 2.7.1.4). Catalysed by fructokinase: FIS3754_40870.
* D-Fructose 6-phosphate => D-Fructose 1,6-bisphosphate. ATP + D-Fructose 6-phosphate <=> ADP + D-Fructose 1,6-bisphosphate (R00756, EC 2.7.1.11). Catalysed by ATP-dependent phosphofructokinase / diphosphate-dependent phosphofructokinase: FIS3754_00990, FIS3754_32140.
* D-Fructose 1,6-bisphosphate => D-Fructose 6-phosphate. D-Fructose 1,6-bisphosphate + H2O <=> D-Fructose 6-phosphate + Orthophosphate (R00762, EC 3.1.3.11). Catalysed by fructose-1,6-bisphosphatase I: FIS3754_10930; fructose-1,6-bisphosphatase II / sedoheptulose-1,7-bisphosphatase: FIS3754_02330.
* D-Fructose 6-phosphate <=> D-Fructose 1,6-bisphosphate. Diphosphate + D-Fructose 6-phosphate <=> Orthophosphate + D-Fructose 1,6-bisphosphate (R00764, EC 2.7.1.90). Catalysed by ATP-dependent phosphofructokinase / diphosphate-dependent phosphofructokinase: FIS3754_00990, FIS3754_32140.
* D-Fructose 1,6-bisphosphate <=> D-Glyceraldehyde 3-phosphate. D-Fructose 1,6-bisphosphate <=> Glycerone phosphate + D-Glyceraldehyde 3-phosphate (R01068, EC 4.1.2.13). Catalysed by fructose-bisphosphate aldolase, class II: FIS3754_38990; fructose-bisphosphate aldolase, class I: FIS3754_30190.
* D-Glyceraldehyde 3-phosphate <=> Glycerone phosphate (R01015, EC 5.3.1.1). Catalysed by triosephosphate isomerase (TIM): FIS3754_20220.
* D-Fructose 1-phosphate <=> Glycerone phosphate + D-Glyceraldehyde (R02568, EC 4.1.2.13). Catalysed by fructose-bisphosphate aldolase, class II: FIS3754_38990; fructose-bisphosphate aldolase, class I: FIS3754_30190.
* 1,4-beta-D-Mannan => D-Mannose. 1,4-beta-D-Mannan + (n-1) H2O <=> n D-Mannose (R01332, EC 3.2.1.78). Catalysed by mannan endo-1,4-beta-mannosidase: manA (FIS3754_19670).
* D-Sorbitol <=> D-Fructose. D-Sorbitol + NAD+ <=> D-Fructose + NADH + H+ (R00875, EC 1.1.1.14). Catalysed by L-iditol 2-dehydrogenase: FIS3754_23110, FIS3754_25830.

Modules complete in this genome
* GDP-L-Fuc biosynthesis, GDP-Man => GDP-L-Fuc (M01016)
* GDP-Man biosynthesis, Fru-6P => GDP-Man (M01000)
